UDP-N-acetyl-alpha-D-glucosamine biosynthesis in Paraburkholderia monticola

Class: Nucleotide-sugar biosynthesis. Proteins placed by automatic annotation (unreviewed entries).

Sub-pathway: UDP-N-acetyl-alpha-D-glucosamine from N-acetyl-alpha-D-glucosamine 1-phosphate
Step 1 of 1: UDP-N-acetylglucosamine diphosphorylase (EC 2.7.7.23); glucosamine-1-phosphate N-acetyltransferase (EC 2.3.1.157). Genes: glmU (CI15_05075, A0A149PWX0)
  N-acetyl-alpha-D-glucosamine 1-phosphate + UTP + H(+) = UDP-N-acetyl-alpha-D-glucosamine + diphosphate [RHEA:13509]
  alpha-D-glucosamine 1-phosphate + acetyl-CoA = N-acetyl-alpha-D-glucosamine 1-phosphate + CoA + H(+) [RHEA:13725]
